# Glycerophospholipid metabolism - Azospirillum doebereinerae
KEGG pathway adj00564
Organism: Azospirillum doebereinerae (Prokaryotes > Bacteria > Alphaproteobacteria > Azospirillum)
Genes are placed on KEGG's reference pathway by orthology. The organism may not use every step.
Class: Metabolism > Lipid metabolism

[Phosphatidylcholine (PC) biosynthesis, PE => PC (module M00091, complete in this genome)]
Step 1: Phosphatidylethanolamine => Phosphatidyl-N-methylethanolamine. S-Adenosyl-L-methionine + Phosphatidylethanolamine <=> S-Adenosyl-L-homocysteine + Phosphatidyl-N-methylethanolamine (R02056, EC 2.1.1.17). Catalysed by phosphatidylethanolamine/phosphatidyl-N-methylethanolamine N-methyltransferase: ACIU1J_20125, ACIU1J_27175.
Step 2: Phosphatidyl-N-methylethanolamine => Phosphatidyl-N-dimethylethanolamine. S-Adenosyl-L-methionine + Phosphatidyl-N-methylethanolamine <=> S-Adenosyl-L-homocysteine + Phosphatidyl-N-dimethylethanolamine (R03424, EC 2.1.1.71). Catalysed by phosphatidylethanolamine/phosphatidyl-N-methylethanolamine N-methyltransferase: ACIU1J_20125, ACIU1J_27175.
Step 3: Phosphatidyl-N-dimethylethanolamine => Phosphatidylcholine. S-Adenosyl-L-methionine + Phosphatidyl-N-dimethylethanolamine <=> S-Adenosyl-L-homocysteine + Phosphatidylcholine (R01320, EC 2.1.1.71). Catalysed by phosphatidylethanolamine/phosphatidyl-N-methylethanolamine N-methyltransferase: ACIU1J_20125, ACIU1J_27175.

[Phosphatidylethanolamine (PE) biosynthesis, PA => PS => PE (module M00093, complete in this genome)]
Step 1: Phosphatidate => CDP-diacylglycerol. CTP + Phosphatidate <=> Diphosphate + CDP-diacylglycerol (R01799, EC 2.7.7.41). Catalysed by phosphatidate cytidylyltransferase: ACIU1J_05065, ACIU1J_22025.
Step 2: CDP-diacylglycerol => Phosphatidylserine. CDP-diacylglycerol + L-Serine <=> CMP + Phosphatidylserine (R01800, EC 2.7.8.8). Catalysed by CDP-diacylglycerol---serine O-phosphatidyltransferase: ACIU1J_14190.
Step 3: Phosphatidylserine => Phosphatidylethanolamine. Phosphatidylserine <=> Phosphatidylethanolamine + CO2 (R02055, EC 4.1.1.65). Catalysed by phosphatidylserine decarboxylase: ACIU1J_14185.

[Further reactions]
* Phosphatidylcholine => Phosphatidate. Phosphatidylcholine + H2O <=> Phosphatidate + Choline (R01310, EC 3.1.4.4). Catalysed by phospholipase D1/2: ACIU1J_11910.
* sn-Glycero-3-phosphocholine => sn-Glycerol 3-phosphate + Choline. sn-Glycero-3-phosphocholine + H2O <=> Choline + sn-Glycerol 3-phosphate (R01030, EC 3.1.4.46). Catalysed by glycerophosphoryl diester phosphodiesterase: ACIU1J_09990.
* sn-Glycerol 3-phosphate <=> Glycerone phosphate. sn-Glycerol 3-phosphate + NAD+ <=> Glycerone phosphate + NADH + H+ (R00842, EC 1.1.1.94). Catalysed by glycerol-3-phosphate dehydrogenase (NAD(P)+): ACIU1J_12615.
* 1-Acyl-sn-glycerol 3-phosphate => Phosphatidate. Phosphatidate + CoA <=> 1-Acyl-sn-glycerol 3-phosphate + Acyl-CoA (R02241, EC 2.3.1.51). Catalysed by 1-acyl-sn-glycerol-3-phosphate acyltransferase: ACIU1J_21400.
* sn-Glycerol 3-phosphate <=> Glycerone phosphate. sn-Glycerol 3-phosphate + NADP+ <=> Glycerone phosphate + NADPH + H+ (R00844, EC 1.1.1.94). Catalysed by glycerol-3-phosphate dehydrogenase (NAD(P)+): ACIU1J_12615.
* sn-Glycerol 3-phosphate <=> Glycerone phosphate. sn-Glycerol 3-phosphate + FAD <=> Glycerone phosphate + FADH2 (R00848, EC 1.1.5.3). Catalysed by glycerol-3-phosphate dehydrogenase subunit C: ACIU1J_09970.
* sn-Glycerol 3-phosphate => 1-Acyl-sn-glycerol 3-phosphate. Acyl phosphate + sn-Glycerol 3-phosphate <=> 1-Acyl-sn-glycerol 3-phosphate + Orthophosphate (R12241, EC 2.3.1.275). Catalysed by acyl phosphate:glycerol-3-phosphate acyltransferase: plsY (ACIU1J_05300).
* Phosphatidylethanolamine => Phosphatidate. Phosphatidylethanolamine + H2O <=> Ethanolamine + Phosphatidate (R02051, EC 3.1.4.4). Catalysed by phospholipase D1/2: ACIU1J_11910.
* Ethanolamine <=> Acetaldehyde. Ethanolamine <=> Acetaldehyde + Ammonia (R00749, EC 4.3.1.7). Catalysed by ethanolamine ammonia-lyase large subunit: ACIU1J_21185; ethanolamine ammonia-lyase small subunit: eutC (ACIU1J_21180).
* sn-Glycero-3-phosphoethanolamine => Ethanolamine + sn-Glycerol 3-phosphate. sn-Glycero-3-phosphoethanolamine + H2O <=> Ethanolamine + sn-Glycerol 3-phosphate (R01470, EC 3.1.4.46). Catalysed by glycerophosphoryl diester phosphodiesterase: ACIU1J_09990.
* 2-Acyl-sn-glycero-3-phosphoethanolamine => Phosphatidylethanolamine. Acyl-[acyl-carrier protein] + 2-Acyl-sn-glycero-3-phosphoethanolamine <=> Acyl-carrier protein + Phosphatidylethanolamine (R04864, EC 2.3.1.40). Catalysed by acyl-[acyl-carrier-protein]-phospholipid O-acyltransferase / long-chain-fatty-acid--[acyl-carrier-protein] ligase: ACIU1J_22015.
* CDP-diacylglycerol => Phosphatidylglycerophosphate. CDP-diacylglycerol + sn-Glycerol 3-phosphate <=> CMP + Phosphatidylglycerophosphate (R01801, EC 2.7.8.5). Catalysed by CDP-diacylglycerol---glycerol-3-phosphate 3-phosphatidyltransferase: pgsA (ACIU1J_04305).
* CDP-diacylglycerol => Phosphatidylcholine. CDP-diacylglycerol + Choline <=> CMP + Phosphatidylcholine (R05794, EC 2.7.8.24). Catalysed by phosphatidylcholine synthase: pcsA (ACIU1J_09715).

[Other genes on the map]
* ACIU1J_09555: alpha/beta hydrolase [K01048; EC 3.1.1.5]

[Modules complete in this genome]
* Phosphatidylcholine (PC) biosynthesis, PE => PC (M00091)
* Phosphatidylethanolamine (PE) biosynthesis, PA => PS => PE (M00093)
